S-adenosyl-L-methionine biosynthesis in Nonlabens spongiae

Class: Amino-acid biosynthesis. Proteins placed by automatic annotation (unreviewed entries).

Sub-pathway: S-adenosyl-L-methionine from L-methionine
Step 1 of 1: methionine adenosyltransferase (EC 2.5.1.6). Genes: metK (BST97_12870, A0A1W6MMU7)
  L-methionine + ATP + H2O = S-adenosyl-L-methionine + phosphate + diphosphate [RHEA:21080]
